Clusters of the STRING functional association network
Organism: Selaginella moellendorffii

Stilbenoid, diarylheptanoid and gingerol biosynthesis: BAHDa2-2, BAHDd1-2, BAHDb9a, D8R0T4_SELML, BAHDb1-2
Stilbenoid, diarylheptanoid and gingerol biosynthesis: BAHDb2, BAHDa5-1, BAHDa2a-1, BAHDd1-1, BAHDb5b-2
Chalcone/stilbene synthase, active site, and Flavonoid biosynthesis: D8QZU5_SELML, D8R0F7_SELML, D8R1N9_SELML, D8R5U3_SELML, C4H1-1, D8S5F2_SELML, BAHDe7-2, C4H1-2, D8SG16_SELML, D8SHX4_SELML
Chalcone/stilbene synthase, active site, and Ubiquinone and other terpenoid-quinone biosynthesis: D8R5U3_SELML, C4H1-1, C4H1-2, D8SG16_SELML, D8SHX4_SELML
Mixed, incl. Dimerisation domain, and caffeoyl-CoA O-methyltransferase activity: D8QRX2_SELML, D8QSC6_SELML, D8QVN9_SELML, CCoAMT3-1, CCoAMT2-1, COMT1-2, D8R1I9_SELML, D8R4V2_SELML, D8R543_SELML, D8R627_SELML, D8R628_SELML, 4CL1-1, D8RIL8_SELML, CCoAMT2-2, CCR1-1, D8S441_SELML, D8S454_SELML, 4CL2-1, D8SAA2_SELML, D8SB16_SELML, D8SCH9_SELML, D8SEY8_SELML, D8SND6_SELML, D8SP41_SELML, 4CL1-2, D8SRF7_SELML, 4CL2-2, D8SUF8_SELML, CCoAMT1-2, COMT1-1, CCR1-2, D8T7A7_SELML, D8T9B3_SELML, D8T9B4_SELML, D8TEG6_SELML
Mixed, incl. Dimerisation domain, and caffeoyl-CoA O-methyltransferase activity: D8QRX2_SELML, D8QSC6_SELML, D8QVN9_SELML, CCoAMT2-1, COMT1-2, D8R543_SELML, D8R627_SELML, D8R628_SELML, CCoAMT2-2, CCR1-1, D8S454_SELML, 4CL2-1, D8SAA2_SELML, D8SB16_SELML, D8SCH9_SELML, D8SEY8_SELML, D8SND6_SELML, D8SP41_SELML, 4CL1-2, D8SRF7_SELML, 4CL2-2, D8SUF8_SELML, CCoAMT1-2, COMT1-1, CCR1-2, D8T7A7_SELML, D8T9B4_SELML, D8TEG6_SELML
Mixed, incl. caffeoyl-CoA O-methyltransferase activity, and Dimerisation domain: D8QRX2_SELML, D8QVN9_SELML, CCoAMT2-1, COMT1-2, D8R543_SELML, D8R627_SELML, D8R628_SELML, CCoAMT2-2, D8S454_SELML, D8SAA2_SELML, D8SB16_SELML, D8SCH9_SELML, D8SEY8_SELML, D8SP41_SELML, 4CL1-2, D8SRF7_SELML, 4CL2-2, CCoAMT1-2, CCR1-2, D8T7A7_SELML, D8T9B4_SELML
Mixed, incl. caffeoyl-CoA O-methyltransferase activity, and Dimerisation domain: D8QRX2_SELML, COMT1-2, D8R628_SELML, CCoAMT2-2, D8SB16_SELML, D8SCH9_SELML, D8SEY8_SELML, D8SP41_SELML, D8SRF7_SELML, 4CL2-2, CCoAMT1-2, CCR1-2, D8T9B4_SELML
Mixed, incl. caffeoyl-CoA O-methyltransferase activity, and Dimerisation domain: D8QRX2_SELML, COMT1-2, D8SB16_SELML, D8SP41_SELML, 4CL2-2, CCoAMT1-2, CCR1-2, D8T9B4_SELML
Mixed, incl. Lysophospholipase activity, and caffeoyl-CoA O-methyltransferase activity: D8R628_SELML, CCoAMT2-2, D8SCH9_SELML, D8SEY8_SELML, D8SRF7_SELML
Mixed, incl. Dimerisation domain, and 4-coumarate-CoA ligase activity: D8QSC6_SELML, CCR1-1, 4CL2-1, D8SND6_SELML, D8SUF8_SELML, COMT1-1, D8TEG6_SELML
Chalcone--flavonone isomerase 3-like, and Chalcone synthase activity: D8QSH3_SELML, D8QX37_SELML, D8S128_SELML, D8SXX8_SELML, D8T1T7_SELML
Hydrogen peroxide: D8QP75_SELML, D8QX16_SELML, D8QY20_SELML, D8R0F6_SELML, D8R2S9_SELML, D8R389_SELML, D8R3Y2_SELML, D8R5D9_SELML, D8R725_SELML, D8RB73_SELML, D8RIX5_SELML, D8RLX7_SELML, D8RLX8_SELML, D8RMB1_SELML, D8RMR9_SELML, D8RNF5_SELML, D8RNF6_SELML, D8RS04_SELML, D8RT11_SELML, D8RT12_SELML, D8RT21_SELML, D8RT22_SELML, D8RVX4_SELML, D8RVX5_SELML, D8RVY5_SELML, D8RYY1_SELML, D8RYY2_SELML, D8RZ04_SELML, D8S1D3_SELML, D8S1P4_SELML, D8S2U9_SELML, D8S5W1_SELML, CAD1-1, D8S6U5_SELML, D8S7T0_SELML, D8SDJ5_SELML, D8SED6_SELML, D8SEE2_SELML, D8SFJ8_SELML, D8SII5_SELML, D8SIU9_SELML, D8SIV1_SELML, D8SLE3_SELML, D8SLU7_SELML, D8SMX3_SELML, D8SSH0_SELML, D8STC9_SELML, D8SV32_SELML, D8SV50_SELML, D8SWN8_SELML, D8T451_SELML, D8T503_SELML, D8T655_SELML, D8T678_SELML, D8T7B1_SELML, D8T7T4_SELML, D8T891_SELML, D8T986_SELML, D8T9J6_SELML
Peroxidases heam-ligand binding site: D8QP75_SELML, D8QX16_SELML, D8QY20_SELML, D8R0F6_SELML, D8R2S9_SELML, D8R389_SELML, D8R3Y2_SELML, D8R5D9_SELML, D8RIX5_SELML, D8RLX7_SELML, D8RLX8_SELML, D8RMB1_SELML, D8RMR9_SELML, D8RNF5_SELML, D8RNF6_SELML, D8RS04_SELML, D8RT11_SELML, D8RT12_SELML, D8RT21_SELML, D8RT22_SELML, D8RVX4_SELML, D8RVX5_SELML, D8RVY5_SELML, D8RYY1_SELML, D8RYY2_SELML, D8RZ04_SELML, D8S1P4_SELML, D8S5W1_SELML, CAD1-1, D8S6U5_SELML, D8S7T0_SELML, D8SDJ5_SELML, D8SED6_SELML, D8SEE2_SELML, D8SFJ8_SELML, D8SII5_SELML, D8SIU9_SELML, D8SIV1_SELML, D8SLE3_SELML, D8SLU7_SELML, D8SSH0_SELML, D8STC9_SELML, D8SV32_SELML, D8SV50_SELML, D8SWN8_SELML, D8T451_SELML, D8T503_SELML, D8T655_SELML, D8T678_SELML, D8T7B1_SELML, D8T7T4_SELML, D8T891_SELML, D8T986_SELML, D8T9J6_SELML
Peroxidases heam-ligand binding site: D8QP75_SELML, D8QX16_SELML, D8QY20_SELML, D8R0F6_SELML, D8R2S9_SELML, D8R389_SELML, D8R3Y2_SELML, D8R5D9_SELML, D8RIX5_SELML, D8RLX7_SELML, D8RLX8_SELML, D8RMB1_SELML, D8RMR9_SELML, D8RNF5_SELML, D8RS04_SELML, D8RT11_SELML, D8RT12_SELML, D8RT21_SELML, D8RT22_SELML, D8RVX4_SELML, D8RVX5_SELML, D8RYY1_SELML, D8RYY2_SELML, D8RZ04_SELML, D8S5W1_SELML, CAD1-1, D8S6U5_SELML, D8S7T0_SELML, D8SDJ5_SELML, D8SEE2_SELML, D8SFJ8_SELML, D8SII5_SELML, D8SIU9_SELML, D8SLE3_SELML, D8SLU7_SELML, D8SSH0_SELML, D8STC9_SELML, D8SV32_SELML, D8SV50_SELML, D8SWN8_SELML, D8T451_SELML, D8T503_SELML, D8T655_SELML, D8T678_SELML, D8T7B1_SELML, D8T7T4_SELML, D8T891_SELML, D8T986_SELML, D8T9J6_SELML
Small-subunit processome: D8QMU9_SELML, D8QPU0_SELML, D8QPY8_SELML, D8QQ00_SELML, D8QUF4_SELML, D8QVD7_SELML, D8QWL9_SELML, D8QXE0_SELML, D8QY94_SELML, D8QYG8_SELML, D8QYG9_SELML, D8QYX9_SELML, D8QZ62_SELML, D8R2B5_SELML, D8R2P2_SELML, D8R418_SELML, D8R5H0_SELML, D8R6R8_SELML, D8R7D1_SELML, D8R9Z7_SELML, D8RA89_SELML, D8RCH0_SELML, D8RE63_SELML, D8RFP8_SELML, D8RG17_SELML, D8RPZ1_SELML, D8RPZ6_SELML, D8RQ99_SELML, D8RRT6_SELML, D8RTY2_SELML, D8RU37_SELML, D8RW05_SELML, D8RXY5_SELML, D8S393_SELML, D8S471_SELML, D8S7S6_SELML, D8S7Z6_SELML, D8SCX5_SELML, D8SE45_SELML, D8SFI8_SELML, D8SH32_SELML, D8SJR8_SELML, D8SKH6_SELML, D8SKI3_SELML, D8SKN6_SELML, D8SPH1_SELML, D8ST37_SELML, D8STW7_SELML, D8SVQ0_SELML, D8SWU8_SELML, D8SZ02_SELML, D8T445_SELML, D8T4Y1_SELML, D8TDF4_SELML, D8TDV1_SELML, D8TDZ2_SELML, D8TEC1_SELML, D8TEF5_SELML
Peroxidases heam-ligand binding site, and Dimerisation domain: D8QP75_SELML, D8QX16_SELML, D8QY20_SELML, D8R0F6_SELML, D8R2S9_SELML, D8R389_SELML, D8R3Y2_SELML, D8R5D9_SELML, D8RIX5_SELML, D8RLX7_SELML, D8RLX8_SELML, D8RMB1_SELML, D8RMR9_SELML, D8RNF5_SELML, D8RS04_SELML, D8RT11_SELML, D8RT12_SELML, D8RT21_SELML, D8RT22_SELML, D8RVX4_SELML, D8RVX5_SELML, D8RYY1_SELML, D8RYY2_SELML, D8RZ04_SELML, D8S5W1_SELML, CAD1-1, D8S6U5_SELML, D8S7T0_SELML, D8SEE2_SELML, D8SFJ8_SELML, D8SII5_SELML, D8SLE3_SELML, D8SLU7_SELML, D8SSH0_SELML, D8STC9_SELML, D8SV32_SELML, D8SV50_SELML, D8SWN8_SELML, D8T503_SELML, D8T655_SELML, D8T678_SELML, D8T7B1_SELML, D8T986_SELML, D8T9J6_SELML
Peroxidase, active site, and Dimerisation domain: D8QP75_SELML, D8QX16_SELML, D8QY20_SELML, D8R2S9_SELML, D8R389_SELML, D8R3Y2_SELML, D8R5D9_SELML, D8RIX5_SELML, D8RMB1_SELML, D8RMR9_SELML, D8RS04_SELML, D8RT11_SELML, D8RT12_SELML, D8RT21_SELML, D8RT22_SELML, D8RVX4_SELML, D8RVX5_SELML, D8RYY1_SELML, D8RYY2_SELML, D8RZ04_SELML, CAD1-1, D8S6U5_SELML, D8S7T0_SELML, D8SEE2_SELML, D8SFJ8_SELML, D8SII5_SELML, D8SLE3_SELML, D8SLU7_SELML, D8SSH0_SELML, D8STC9_SELML, D8SV32_SELML, D8SV50_SELML, D8SWN8_SELML, D8T503_SELML, D8T655_SELML, D8T678_SELML, D8T7B1_SELML, D8T986_SELML, D8T9J6_SELML
Small-subunit processome: D8QMU9_SELML, D8QPU0_SELML, D8QPY8_SELML, D8QQ00_SELML, D8QUF4_SELML, D8QVD7_SELML, D8QWL9_SELML, D8QXE0_SELML, D8QY94_SELML, D8QYG9_SELML, D8QYX9_SELML, D8QZ62_SELML, D8R2P2_SELML, D8R418_SELML, D8R5H0_SELML, D8R6R8_SELML, D8R7D1_SELML, D8R9Z7_SELML, D8RA89_SELML, D8RCH0_SELML, D8RE63_SELML, D8RFP8_SELML, D8RG17_SELML, D8RPZ1_SELML, D8RPZ6_SELML, D8RQ99_SELML, D8RRT6_SELML, D8RTY2_SELML, D8RU37_SELML, D8RW05_SELML, D8S393_SELML, D8S471_SELML, D8S7S6_SELML, D8S7Z6_SELML, D8SCX5_SELML, D8SE45_SELML, D8SFI8_SELML, D8SH32_SELML, D8SJR8_SELML, D8SKH6_SELML, D8SKI3_SELML, D8SKN6_SELML, D8ST37_SELML, D8STW7_SELML, D8SVQ0_SELML, D8SWU8_SELML, D8SZ02_SELML, D8T445_SELML, D8T4Y1_SELML, D8TDV1_SELML, D8TDZ2_SELML, D8TEC1_SELML, D8TEF5_SELML
Peroxidase, active site, and Dimerisation domain: D8QP75_SELML, D8QX16_SELML, D8R2S9_SELML, D8R389_SELML, D8R3Y2_SELML, D8R5D9_SELML, D8RIX5_SELML, D8RMB1_SELML, D8RMR9_SELML, D8RS04_SELML, D8RT11_SELML, D8RT21_SELML, D8RT22_SELML, D8RVX4_SELML, D8RVX5_SELML, D8RYY1_SELML, D8RYY2_SELML, D8RZ04_SELML, CAD1-1, D8S6U5_SELML, D8SEE2_SELML, D8SFJ8_SELML, D8SII5_SELML, D8SLE3_SELML, D8SLU7_SELML, D8SSH0_SELML, D8STC9_SELML, D8SV32_SELML, D8SV50_SELML, D8T503_SELML, D8T655_SELML, D8T678_SELML, D8T7B1_SELML, D8T9J6_SELML
Hydrogen peroxide catabolic process, and Dimerisation domain: D8QP75_SELML, D8QX16_SELML, D8R2S9_SELML, D8R389_SELML, D8R3Y2_SELML, D8R5D9_SELML, D8RIX5_SELML, D8RMB1_SELML, D8RS04_SELML, D8RT11_SELML, D8RT22_SELML, D8RVX5_SELML, D8RYY1_SELML, D8RZ04_SELML, CAD1-1, D8S6U5_SELML, D8SEE2_SELML, D8SFJ8_SELML, D8SII5_SELML, D8SLE3_SELML, D8SLU7_SELML, D8SSH0_SELML, D8STC9_SELML, D8SV32_SELML, D8SV50_SELML, D8T503_SELML, D8T678_SELML, D8T7B1_SELML, D8T9J6_SELML
90S preribosome, and Box C/D RNP complex: D8QMU9_SELML, D8QPY8_SELML, D8QQ00_SELML, D8QUF4_SELML, D8QVD7_SELML, D8QXE0_SELML, D8QY94_SELML, D8QYG9_SELML, D8QYX9_SELML, D8QZ62_SELML, D8R2P2_SELML, D8R418_SELML, D8R6R8_SELML, D8R9Z7_SELML, D8RA89_SELML, D8RCH0_SELML, D8RFP8_SELML, D8RG17_SELML, D8RPZ1_SELML, D8RQ99_SELML, D8RRT6_SELML, D8RTY2_SELML, D8RU37_SELML, D8S471_SELML, D8S7S6_SELML, D8S7Z6_SELML, D8SCX5_SELML, D8SE45_SELML, D8SH32_SELML, D8SJR8_SELML, D8SKH6_SELML, D8SKI3_SELML, D8SKN6_SELML, D8ST37_SELML, D8SVQ0_SELML, D8SWU8_SELML, D8SZ02_SELML, D8T445_SELML, D8T4Y1_SELML, D8TDZ2_SELML, D8TEC1_SELML
Hydrogen peroxide catabolic process, and Dimerisation domain: D8QP75_SELML, D8QX16_SELML, D8R2S9_SELML, D8R389_SELML, D8R5D9_SELML, D8RIX5_SELML, D8RMB1_SELML, D8RS04_SELML, D8RT11_SELML, D8RT22_SELML, D8RVX5_SELML, D8RZ04_SELML, CAD1-1, D8S6U5_SELML, D8SEE2_SELML, D8SFJ8_SELML, D8SII5_SELML, D8SLE3_SELML, D8SSH0_SELML, D8STC9_SELML, D8SV50_SELML, D8T678_SELML, D8T7B1_SELML, D8T9J6_SELML
Mixed, incl. Dimerisation domain, and Cinnamyl alcohol dehydrogenase-like: D8QX16_SELML, D8R2S9_SELML, D8R389_SELML, D8R5D9_SELML, D8RIX5_SELML, D8RMB1_SELML, D8RS04_SELML, D8RT11_SELML, D8RVX5_SELML, D8RZ04_SELML, CAD1-1, D8S6U5_SELML, D8SFJ8_SELML, D8SII5_SELML, D8SLE3_SELML, D8STC9_SELML, D8T678_SELML, D8T7B1_SELML, D8T9J6_SELML
90S preribosome, and WD repeat-containing protein PCN: D8QMU9_SELML, D8QPY8_SELML, D8QQ00_SELML, D8QUF4_SELML, D8QVD7_SELML, D8QXE0_SELML, D8QY94_SELML, D8QYX9_SELML, D8QZ62_SELML, D8R418_SELML, D8R6R8_SELML, D8R9Z7_SELML, D8RA89_SELML, D8RCH0_SELML, D8RPZ1_SELML, D8RRT6_SELML, D8RTY2_SELML, D8RU37_SELML, D8S471_SELML, D8S7S6_SELML, D8S7Z6_SELML, D8SCX5_SELML, D8SE45_SELML, D8SH32_SELML, D8SJR8_SELML, D8SKH6_SELML, D8SKI3_SELML, D8SKN6_SELML, D8ST37_SELML, D8SVQ0_SELML, D8SWU8_SELML, D8T445_SELML, D8T4Y1_SELML, D8TDZ2_SELML, D8TEC1_SELML
Mixed, incl. Dimerisation domain, and Cinnamyl alcohol dehydrogenase-like: D8QX16_SELML, D8R2S9_SELML, D8R389_SELML, D8R5D9_SELML, D8RIX5_SELML, D8RS04_SELML, D8RZ04_SELML, CAD1-1, D8S6U5_SELML, D8SFJ8_SELML, D8SII5_SELML, D8STC9_SELML, D8T7B1_SELML, D8T9J6_SELML
Mixed, incl. Cinnamyl alcohol dehydrogenase-like, and Dimerisation domain: D8QX16_SELML, D8R389_SELML, D8R5D9_SELML, D8RIX5_SELML, D8RZ04_SELML, CAD1-1, D8SII5_SELML, D8T9J6_SELML
90S preribosome, and WD repeat-containing protein PCN: D8QMU9_SELML, D8QPY8_SELML, D8QQ00_SELML, D8QUF4_SELML, D8QVD7_SELML, D8QXE0_SELML, D8QY94_SELML, D8QYX9_SELML, D8QZ62_SELML, D8R418_SELML, D8R6R8_SELML, D8R9Z7_SELML, D8RA89_SELML, D8RPZ1_SELML, D8RRT6_SELML, D8RTY2_SELML, D8RU37_SELML, D8S471_SELML, D8S7S6_SELML, D8S7Z6_SELML, D8SE45_SELML, D8SJR8_SELML, D8SKH6_SELML, D8SKI3_SELML, D8SKN6_SELML, D8SVQ0_SELML, D8SWU8_SELML, D8T445_SELML, D8TEC1_SELML
Mixed, incl. 90S preribosome, and Utp11 protein: D8QMU9_SELML, D8QQ00_SELML, D8QUF4_SELML, D8QXE0_SELML, D8QY94_SELML, D8QYX9_SELML, D8QZ62_SELML, D8R6R8_SELML, D8RPZ1_SELML, D8RRT6_SELML, D8S7S6_SELML, D8S7Z6_SELML, D8SKI3_SELML, D8SKN6_SELML, D8SVQ0_SELML, D8SWU8_SELML, D8TEC1_SELML
90S preribosome, and WD repeat-containing protein PCN: D8QQ00_SELML, D8QUF4_SELML, D8QXE0_SELML, D8QY94_SELML, D8QYX9_SELML, D8R6R8_SELML, D8RRT6_SELML, D8S7S6_SELML, D8SKI3_SELML, D8TEC1_SELML
Mixed, incl. NOL6/Upt22, and Small-subunit processome, Utp21: D8QUF4_SELML, D8QY94_SELML, D8R6R8_SELML, D8RRT6_SELML, D8S7S6_SELML
Mixed, incl. Protein oxidation, and O-methyltransferase domain: D8QXS4_SELML, D8R9W9_SELML, D8RPP7_SELML, D8RUJ4_SELML, D8RUZ8_SELML, D8SH60_SELML, D8SPZ8_SELML, D8SRE9_SELML, D8STC6_SELML, D8SZE6_SELML, D8T3P7_SELML, D8T502_SELML, D8TA66_SELML
O-methyltransferase domain, and Acyl chain remodeling of DAG and TAG: D8RPP7_SELML, D8SPZ8_SELML, D8SRE9_SELML, D8STC6_SELML, D8SZE6_SELML, D8T3P7_SELML
Protein of unknown function DUF604, and Peroxidase, active site: D8QV63_SELML, GT31C6-1, D8RG06_SELML, D8SPG1_SELML, D8T7U6_SELML
Protein arginine methyltransferase NDUFAF7, and Cell wall: D8QMP2_SELML, D8QRG8_SELML, D8QRG9_SELML, D8QRH0_SELML, D8R7I1_SELML
Cytochrome P450, E-class, group I, and Protein GUCD1: D8QPL5_SELML, D8QQU0_SELML, D8QSC9_SELML, D8QSD0_SELML, D8QU51_SELML, D8QV32_SELML, D8R1J4_SELML, D8R6M2_SELML, CYP796C3, D8R861_SELML, CYP797B15, D8RCB6_SELML, CYP797B3, CYP796B8, D8RHJ0_SELML, D8RMK6_SELML, D8S4R0_SELML, D8S572_SELML, CYP797B11, CYP797E3, D8SF81_SELML, CYP797H1P, D8SFA3_SELML, D8SG35_SELML, D8SGC3_SELML, D8SHW9_SELML, D8SLN8_SELML, CYP787D2, D8SX68_SELML, D8SX69_SELML, CYP797B13, CYP787A2, CYP797B14, CYP797B18, D8T544_SELML, CYP791A2, D8T8H9_SELML, D8T9P7_SELML, D8TA30_SELML, D8TFF6_SELML, D8TGR1_SELML
Cytochrome P450, E-class, group I: D8QPL5_SELML, D8QQU0_SELML, D8QSC9_SELML, D8QSD0_SELML, D8R1J4_SELML, D8R6M2_SELML, CYP796C3, D8R861_SELML, D8RCB6_SELML, CYP797B3, CYP796B8, D8S572_SELML, CYP797B11, CYP797E3, D8SF81_SELML, CYP797H1P, D8SGC3_SELML, D8SHW9_SELML, CYP787D2, D8SX68_SELML, D8SX69_SELML, CYP797B13, CYP787A2, CYP797B14, CYP797B18, D8T544_SELML, CYP791A2, D8T8H9_SELML, D8T9P7_SELML, D8TFF6_SELML, D8TGR1_SELML
Cytochrome P450: D8QPL5_SELML, D8QQU0_SELML, D8QSC9_SELML, D8QSD0_SELML, D8R1J4_SELML, D8R6M2_SELML, CYP796C3, D8R861_SELML, D8RCB6_SELML, CYP797B3, CYP796B8, D8S572_SELML, CYP797B11, CYP797E3, D8SF81_SELML, D8SGC3_SELML, D8SHW9_SELML, D8SX68_SELML, D8SX69_SELML, CYP797B13, CYP787A2, CYP797B14, CYP797B18, D8T9P7_SELML, D8TFF6_SELML, D8TGR1_SELML
Cytochrome P450, E-class, group I: D8QPL5_SELML, D8QQU0_SELML, D8QSC9_SELML, D8QSD0_SELML, D8R1J4_SELML, D8R6M2_SELML, CYP796C3, D8R861_SELML, D8RCB6_SELML, CYP797B3, CYP796B8, D8S572_SELML, CYP797B11, CYP797E3, D8SF81_SELML, D8SGC3_SELML, D8SX68_SELML, CYP797B14, CYP797B18, D8T9P7_SELML, D8TFF6_SELML
Cytochrome P450: D8QPL5_SELML, D8QSC9_SELML, D8QSD0_SELML, D8R6M2_SELML, CYP796C3, D8R861_SELML, D8RCB6_SELML, CYP797B11, CYP797E3, D8SF81_SELML, D8SGC3_SELML, D8SX68_SELML, CYP797B14, CYP797B18, D8T9P7_SELML
